ecModel (Yeast-Species-GEMs, ec_Kluyveromyces_lactis_GEM): genome-scale metabolic model of Kluyveromyces lactis
ecModel of _Kluyveromyces_lactis_GEM

The model has 6452 reactions, 3162 metabolites and 1012 genes. Metabolites by compartment: cytoplasm 1210, mitochondrion 337, endoplasmic reticulum membrane 259, extracellular 254, lipid particle 202, mitochondrial membrane 145, endoplasmic reticulum 138, peroxisome 125, cell envelope 121, Golgi membrane 87, nucleus 86, vacuolar membrane 86, Golgi 60, vacuole 52.

Subsystems (reactions, genes):
- Reactions with no subsystem: 3409, 647
- Glycerophospholipid metabolism: 907, 39
- Biosynthesis of secondary metabolites: 891, 261
- Glycerolipid metabolism: 572, 29
- Exchange and demand reactions: 486, 0
- Biosynthesis of antibiotics: 384, 194
- Steroid biosynthesis: 228, 23
- Phosphatidylinositol signaling system: 214, 18
- Biosynthesis of amino acids: 197, 101
- Inositol phosphate metabolism: 185, 18
- Carbon metabolism: 154, 85
- Fatty acid metabolism: 137, 22
- Fatty acid degradation: 129, 19
- Peroxisome: 117, 21
- Purine metabolism: 107, 51
- Gluconeogenesis: 102, 48
- Glycolysis: 102, 48
- 2-Oxocarboxylic acid metabolism: 92, 36
- Terpenoid backbone biosynthesis: 84, 14
- Biosynthesis of unsaturated fatty acids: 83, 9
- Pyrimidine metabolism: 81, 27
- Sphingolipid metabolism: 81, 14
- Cysteine and methionine metabolism: 69, 37
- Pyruvate metabolism: 60, 44
- Fatty acid biosynthesis: 60, 13
- Valine, leucine and isoleucine degradation: 59, 19
- Glycine, serine and threonine metabolism: 59, 35
- Tyrosine metabolism: 56, 19
- Citrate cycle (TCA cycle): 52, 33
- Glyoxylate and dicarboxylate metabolism: 46, 27
- Fatty acid elongation: 45, 6
- Alanine, aspartate and glutamate metabolism: 43, 24
- Arginine and proline metabolism: 41, 18
- Phenylalanine, tyrosine and tryptophan biosynthesis: 40, 16
- One carbon pool by folate: 40, 20
- Glutathione metabolism: 40, 25
- Starch and sucrose metabolism: 37, 36
- Arginine biosynthesis: 36, 16
- Aminoacyl-tRNA biosynthesis: 36, 37
- Valine, leucine and isoleucine biosynthesis: 34, 12
- Pantothenate and CoA biosynthesis: 33, 18
- Amino sugar and nucleotide sugar metabolism: 33, 21
- MAPK signaling pathway - yeast: 32, 12
- Nicotinate and nicotinamide metabolism: 31, 19
- Pentose phosphate pathway: 31, 21
- Phenylalanine metabolism: 30, 13
- Tryptophan metabolism: 29, 17
- Propanoate metabolism: 29, 22
- Autophagy - yeast: 28, 10
- Lysine biosynthesis: 25, 15
- Fructose and mannose metabolism: 24, 16
- Endocytosis: 24, 2
- Oxidative phosphorylation: 21, 27
- Histidine metabolism: 20, 11
- Lysine degradation: 19, 13
- Galactose metabolism: 19, 17
- beta-Alanine metabolism: 18, 12
- Phosphonate and phosphinate metabolism: 18, 4
- Sulfur metabolism: 17, 17
- Butanoate metabolism: 17, 8
- Pentose and glucuronate interconversions: 16, 11
- Mitophagy - yeast: 16, 1
- AGE-RAGE signaling pathway in diabetic complications: 16, 1
- Selenocompound metabolism: 14, 15
- Biotin metabolism: 14, 8
- Porphyrin and chlorophyll metabolism: 14, 13
- Glycosylphosphatidylinositol (GPI)-anchor biosynthesis: 14, 9
- Folate biosynthesis: 13, 8
- Ubiquinone and other terpenoid-quinone biosynthesis: 13, 11
- Thiamine metabolism: 13, 12
- Riboflavin metabolism: 10, 11
- Phagosome: 10, 15
- ABC transporters: 10, 2
- Vitamin B6 metabolism: 9, 4
- Longevity regulating pathway - multiple species: 8, 8
- C5-Branched dibasic acid metabolism: 7, 3
- Synthesis and degradation of ketone bodies: 6, 2
- Meiosis - yeast: 5, 22
- Nitrogen metabolism: 4, 5
- RNA degradation: 4, 2
- Monobactam biosynthesis: 3, 3
- N-Glycan biosynthesis: 3, 3
- Taurine and hypotaurine metabolism: 3, 3
- Sesquiterpenoid and triterpenoid biosynthesis: 3, 2
- Sulfur relay system: 3, 3
- Atrazine degradation: 2, 1
- Various types of N-glycan biosynthesis: 2, 7
- Other types of O-glycan biosynthesis: 2, 11
- Carbapenem biosynthesis: 2, 2
- Cell cycle - yeast: 1, 4
- Mannose type O-glycan biosynthesis: 1, 5

Biomass reaction biomass pseudoreaction: 55.3 ATP + 55.3 H2O + lipid + protein + carbohydrate + RNA + DNA + cofactor + ion => 55.3 ADP + biomass + 55.3 H+ + 55.3 phosphate